Organism: Bifidobacterium canis. Proteins placed by automatic annotation (unreviewed entries).

Other members. Genes: GSD1FS_0966 (A0A7K1J502)

Pathway: L-methionine biosynthesis via salvage pathway (amino-acid biosynthesis) in Bifidobacterium canis.
